1-deoxy-D-xylulose 5-phosphate biosynthesis in Janthinobacterium violaceinigrum

Class: Metabolic intermediate biosynthesis. Proteins placed by automatic annotation (unreviewed entries).

Sub-pathway: 1-deoxy-D-xylulose 5-phosphate from D-glyceraldehyde 3-phosphate and pyruvate
Step 1 of 1: 1-deoxy-D-xylulose-5-phosphate synthase (EC 2.2.1.7). Genes: dxs (GCN75_22325, A0A6I1HVR0)
  D-glyceraldehyde 3-phosphate + pyruvate + H(+) = 1-deoxy-D-xylulose 5-phosphate + CO2 [RHEA:12605]
